MapMan bin: Phytohormone action > auxin > biosynthesis > indole-3-pyruvic acid (IPyA) pathway
Species: Salvia bowleyana
Database: MapMan bin assignment (PLAZA 5.0)
Identifier: 11.2.1.1
Parent bin: Phytohormone action > auxin > biosynthesis
Child terms with annotated genes: Phytohormone action > auxin > biosynthesis > indole-3-pyruvic acid (IPyA) pathway > tryptophan aminotransferase (4); Phytohormone action > auxin > biosynthesis > indole-3-pyruvic acid (IPyA) pathway > flavin-dependent monooxygenase (YUCCA) (9)

Phytohormone action > auxin > biosynthesis > indole-3-pyruvic acid (IPyA) pathway > tryptophan aminotransferase (4):
SalBow2G1055, SalBow5G1998, SalBow5G4054, SalBow8G2194

Phytohormone action > auxin > biosynthesis > indole-3-pyruvic acid (IPyA) pathway > flavin-dependent monooxygenase (YUCCA) (9):
- SalBow2G2580
- SalBow3G1015
- SalBow3G1462
- SalBow4G0087
- SalBow4G1381
- SalBow6G6499
- SalBow7G1997
- SalBow8G0338
- SalBow8G0503
